Organism: Parendozoicomonas haliclonae. Proteins placed by automatic annotation (unreviewed entries).

Sub-pathway: iminoaspartate from L-aspartate (oxidase route)
Step 1 of 1: L-aspartate oxidase (EC 1.4.3.16). Genes: nadB (EHSB41UT_04244, A0A1X7AQ75)
  L-aspartate + O2 = iminosuccinate + H2O2 [RHEA:25876]

Sub-pathway: nicotinate D-ribonucleotide from nicotinate
Step 1 of 1: nicotinate phosphoribosyltransferase (EC 6.3.4.21). Genes: pncB (EHSB41UT_01663, A0A1X7AIR3)
  5-phospho-alpha-D-ribose 1-diphosphate + nicotinate + ATP + H2O = nicotinate beta-D-ribonucleotide + ADP + phosphate + diphosphate [RHEA:36163]

Sub-pathway: nicotinate D-ribonucleotide from quinolinate
Step 1 of 1: nicotinate-nucleotide diphosphorylase (carboxylating) (EC 2.4.2.19). Genes: nadC (EHSB41UT_00067, A0A1X7AG09)
  nicotinate beta-D-ribonucleotide + CO2 + diphosphate = quinolinate + 5-phospho-alpha-D-ribose 1-diphosphate + 2 H(+) [RHEA:12733]

Sub-pathway: deamido-NAD(+) from nicotinate D-ribonucleotide
Step 1 of 1: nicotinate-nucleotide adenylyltransferase (EC 2.7.7.18). Genes: nadD (EHSB41UT_02006, A0A1X7AJE9)
  nicotinate beta-D-ribonucleotide + ATP + H(+) = deamido-NAD(+) + diphosphate [RHEA:22860]

Sub-pathway: NAD(+) from deamido-NAD(+) (L-Gln route)
Step 1 of 1: NAD(+) synthase (glutamine-hydrolyzing) (EC 6.3.5.1). Genes: nadE (EHSB41UT_04182, A0A1X7AQ62)
  deamido-NAD(+) + L-glutamine + ATP + H2O = L-glutamate + AMP + diphosphate + NAD(+) + H(+) [RHEA:24384]

Not placed at a step:
Other members. Genes: nadA (EHSB41UT_00661, A0A1X7AF68)

Pathway: NAD(+) biosynthesis (cofactor biosynthesis) in Parendozoicomonas haliclonae.
